EMBL GEMs Listeria monocytogenes EGD e: genome-scale metabolic model of Listeria monocytogenes EGD e
Built automatically with CarveMe from the RefSeq genome (Machado et al. 2018, PMID 30192979).

The model has 1271 reactions, 965 metabolites and 691 genes. Metabolites by compartment: cytosol 686, extracellular space 152, periplasm 127.
The model file names no subsystems; reactions are grouped by the subsystem or pathway that their identifiers have in BiGG, VMH, KEGG or MetaCyc, so a group may be only a fragment of its pathway.

Subsystems (reactions, genes):
- Exchange and demand reactions: 154, 0
- Cofactor and Prosthetic Group Biosynthesis: 98, 93
- Cell Envelope Biosynthesis: 87, 30
- Nucleotide Salvage Pathway: 84, 48
- Transport: 83, 98
- Alternate Carbon Metabolism: 69, 64
- Transport, Inner Membrane: 68, 32
- Transport, Outer Membrane Porin: 64, 2
- Glycerophospholipid metabolism: 57, 9
- Transport, extracellular: 30, 21
- Membrane Lipid Metabolism: 25, 7
- Inorganic Ion Transport and Metabolism: 22, 13
- Methionine Metabolism: 20, 12
- Glycolysis / Gluconeogenesis: 20, 31
- Tyrosine, Tryptophan, and Phenylalanine Metabolism: 19, 21
- Purine and Pyrimidine Biosynthesis: 18, 20
- Valine, leucine, and isoleucine metabolism: 16, 11
- Arginine and proline metabolism: 16, 14
- Amino acids and related molecules: 15, 12
- Reactions with no subsystem: 15, 13
- Threonine and Lysine Metabolism: 14, 16
- Pentose phosphate pathway: 12, 25
- Cysteine Metabolism: 10, 9
- Histidine metabolism: 10, 11
- Carbohydrates and related molecules: 10, 10
- Pyruvate metabolism: 9, 8
- Citric Acid Cycle: 9, 7
- Membrane Metabolism: 9, 1
- Nucleotides and nucleic acids: 8, 6
- Murein Recycling: 8, 4
- Folate Metabolism: 8, 6
- Murein Biosynthesis: 8, 6
- Transport, Outer Membrane: 7, 2
- Oxidative Phosphorylation: 7, 8
- Glycine and Serine Metabolism: 7, 10
- Methylglyoxal Metabolism: 6, 8
- Sterol Biosynthesis: 6, 3
- Aromatic Compounds Degradation, B Ketoadipate pathway: 5, 1
- 4 hydroxyphenylacetate catabolism: 5, 2
- Alanine and Aspartate Metabolism: 5, 7
- Nucleotide Metabolism: 4, 4
- Starch and sucrose metabolism: 4, 5
- Butanoate metabolism: 4, 5
- Nitrogen metabolism: 4, 1
- Membrane bioenergetics: 4, 9
- Pyrimidine metabolism: 4, 3
- Valine, leucine and isoleucine degradation: 4, 4
- Xylan Metabolism: 4, 1
- Glutamate metabolism: 4, 5
- Lipopolysaccharide Biosynthesis / Recycling: 4, 0
- 1 2 Propanediol Catabolism: 3, 3
- TCA cycle: 3, 2
- Amino Acid Metabolism: 3, 3
- Fructose and mannose metabolism: 3, 5
- Central Metabolism: 3, 2
- Coenzymes and prosthetic groups: 3, 2
- Glycerolipid metabolism: 2, 3
- ATP-driven transport: 2, 4
- Purine metabolism: 2, 2
- Folate biosynthesis: 2, 3
- Pyrimidine catabolism: 2, 2
- Polyprenyl Metabolism: 2, 1
- Fatty Acid Metabolism: 2, 0
- Fatty acid synthesis: 2, 0
- Sulfur metabolism: 2, 1
- Glucan Metabolism: 2, 1
- Anaplerotic Reactions: 2, 3
- Biomass and maintenance functions: 2, 3
- Glycine, serine, alanine, and threonine metabolism: 2, 1
- Ubiquinone and other terpenoid-quinone biosynthesis: 1, 1
- Benzoate degradation: 1, 1
- Carbohydrate Metabolism: 1, 1
- Vitamins & Cofactor Biosynthesis: 1, 2
- Pyruvate Met: 1, 1
- Nucleotides: 1, 1
- Purine metabolism (De novo): 1, 2
- Stickland Reaction: 1, 1
- Phenylalanine, tyrosine and tryptophan biosynthesis: 1, 2
- beta-Alanine metabolism: 1, 0
- Alternate Carbon and Nitrogen source, Amines and Polyamines Metabolism: 1, 1
- Other Amino Acid Metabolism: 1, 1
- Methane metabolism: 1, 2
- Phosphate and sulfur: 1, 0
- Galactose metabolism: 1, 0
- Glycine, serine and threonine metabolism: 1, 2
- One carbon pool by folate: 1, 2
- Putative Transporters: 1, 1
- Glyoxylate Metabolism: 1, 2
- Glyoxylate and dicarboxylate metabolism: 1, 1
- Calvin cycle/Pentose phosphate pathway: 1, 1
- Glutathione metabolism: 1, 1
- Lipids: 1, 0
- Tyrosine metabolism: 1, 1
- Channel-type facilitator: 1, 6
- Laminarine Metabolism: 1, 1
- Inositol phosphate metabolism: 1, 0
- Inositol Metabolism: 1, 1
- Nicotinate and nicotinamide metabolism: 1, 1
- NAD Metabolism: 1, 2
- Propanoate metabolism: 1, 0
- Vitamins and Cofactor Biosynthesis: 1, 1
- Pyridoxine Metabolism: 1, 0
- Raffinose Metabolism: 1, 1
- Alternate Carbon source: 1, 1
- Secondary transporters: 1, 0
- Glycogen and sucrose metabolism: 1, 0
- Oxidoreduction of electron transfer metabolites: 1, 1
- SUC transport: 1, 0
- Lipopolysaccharide biosynthesis: 1, 1
- Cofactor and Prosthetic Group Metabolism: 1, 5
- Thiamine metabolism: 1, 1
- Tryptophan metabolism: 1, 2
- Aminosugar metabolism: 1, 1

Biomass reaction Biomass reaction: 0.000215957 10-Formyltetrahydrofolate + 0.497466 L-Alanine + 0.000215957 S-Adenosyl-L-methionine + 0.286451 L-Arginine + 0.233442 L-Asparagine + 0.233442 L-Aspartate + 52.4155 ATP + 0.00504062 Calcium + 0.00504062 Chloride + 0.000557809 Coenzyme A + 9.68419e-05 Co2+ + 0.129292 CTP + 0.000686609 Cu2+ + 0.0886878 L-Cysteine + 0.0253397 DATP + 0.0261638 DCTP + 0.0261638 DGTP + 0.0253397 DTTP + 0.000215957 Flavin adenine dinucleotide oxidized + 0.00650293 Fe2+ + 0.00756142 Fe3+ + 0.254849 L-Glutamine + 0.254849 L-Glutamate + 0.59329 Glycine + 0.208303 GTP + 47.0666 H2O + 0.0917461 L-Histidine + 0.281354 L-Isoleucine + 0.189029 Potassium + 0.436303 L-Leucine + 0.332324 L-Lysine + 0.148832 L-Methionine + 0.00840103 Magnesium + 0.000215957 5,10-Methylenetetrahydrofolate + 0.000669178 Mn2+ + 9.68419e-05 Menaquinol 8 + 0.00177318 Nicotinamide adenine dinucleotide + 0.000432883 Nicotinamide adenine dinucleotide phosphate + 0.179414 L-Phenylalanine + 0.214074 L-Proline + 0.000215957 Pyridoxal 5'-phosphate + 0.000215957 Riboflavin + 0.208977 L-Serine + 0.004201 Sulfate + 0.000215957 5,6,7,8-Tetrahydrofolate + 0.000215957 Thiamine diphosphate + 0.245675 L-Threonine + 0.0550478 L-Tryptophan + 0.133541 L-Tyrosine + 0.0968419 Undecaprenyl-diphospho-N-acetylmuramoyl-(N-acetylglucosamine)-L-ala-D-glu-meso-2,6-diaminopimeloyl-D-ala-D-ala + 0.139553 UTP + 0.409798 L-Valine + 0.000330231 Zinc => 52.2462 ADP + 52.2462 H+ + 52.242 Phosphate + 0.749462 Diphosphate